# Protein modification > protein folding > nascent polypeptide chaperone (TF)

Organism: Triticum dicoccoides
Source: MapMan bin assignment (PLAZA 5.0)

Genes assigned to this bin (2):
- TRIDC7AG028340
- TRIDC7BG020160

Identifier: 18.13.3
Parent bin: Protein modification > protein folding
